# Cobalamin transport and metabolism - Dermatobacter hominis
KEGG pathway dhi04980
Organism: Dermatobacter hominis (Prokaryotes > Bacteria > Actinomycetota > Dermatobacter)
The steps and any description are KEGG's general ones. This genome's genes are matched to them by orthology.
Only part of this genome's gene assignments is listed here.
Class: Organismal Systems > Digestive system

Interactions and regulation (reference wiring, genes placed by orthology):
* LH044_19770 [MMAB] activates Cob(II)alamin by binding.
* Cobamide coenzyme activates scpA/LH044_13115 [MUT].
* Cobamide coenzyme binds meaB.
* meaB binds scpA/LH044_13115 [MUT].

Genes:
* metH (LH044_19765): methionine synthase [K00548; EC 2.1.1.13]
* LH044_19770: cob(I)yrinic acid a,c-diamide adenosyltransferase [K00798; EC 2.5.1.17]
* scpA (LH044_13110): methylmalonyl-CoA mutase [K01847; EC 5.4.99.2]
* LH044_13115: methylmalonyl-CoA mutase subunit beta [K01847; EC 5.4.99.2]
* meaB (LH044_06365): GTPase [K07588; EC 3.6.5.-]
* meaB (LH044_13095): GTPase [K07588; EC 3.6.5.-]
